Alpha-ribazole biosynthesis in Isoalcanivorax pacificus W11-5

Class: Nucleoside biosynthesis. Proteins placed by automatic annotation (unreviewed entries).

Sub-pathway: alpha-ribazole from 5,6-dimethylbenzimidazole
Step 1 of 2: nicotinate-nucleotide--dimethylbenzimidazole phosphoribosyltransferase (EC 2.4.2.21). Genes: cobT (S7S_16800, A0A0B4XU09)
  5,6-dimethylbenzimidazole + nicotinate beta-D-ribonucleotide = alpha-ribazole 5'-phosphate + nicotinate + H(+) [RHEA:11196]
